AGORA2 Enterococcus faecium ERR2221310: Starch and sucrose metabolism
Organism: Enterococcus faecium ERR2221310
10 reactions and 14 genes.

reaction | equation | compartment | EC | gene rule | PMID
1,4-beta-D-Glucan glucohydrolase | cellobiose + H2O → 2 D-glucose | cytosol | 3.2.1.21 | ERR2221310.contigs.RAST.CDS.2597 or ERR2221310.contigs.RAST.CDS.1288 or ERR2221310.contigs.RAST.CDS.1767 or ERR2221310.contigs.RAST.CDS.1509 or ERR2221310.contigs.RAST.CDS.2595 or ERR2221310.contigs.RAST.CDS.1743 or ERR2221310.contigs.RAST.CDS.2518 | -
beta-glucosidase (methyl-alpha-D-glucoside) | H2O + alpha-Methyl-D-glucoside ⇌ D-glucose + methanol | cytosol | 3.2.1.21 | ERR2221310.contigs.RAST.CDS.1743 or ERR2221310.contigs.RAST.CDS.2518 or ERR2221310.contigs.RAST.CDS.1767 or ERR2221310.contigs.RAST.CDS.1288 or ERR2221310.contigs.RAST.CDS.2597 or ERR2221310.contigs.RAST.CDS.2595 or ERR2221310.contigs.RAST.CDS.1509 | -
beta-glucosidase | H2O + beta-Methylglucoside ⇌ D-glucose + methanol | cytosol | 3.2.1.21 | ERR2221310.contigs.RAST.CDS.2518 or ERR2221310.contigs.RAST.CDS.1743 or ERR2221310.contigs.RAST.CDS.2595 or ERR2221310.contigs.RAST.CDS.1509 or ERR2221310.contigs.RAST.CDS.1767 or ERR2221310.contigs.RAST.CDS.1288 or ERR2221310.contigs.RAST.CDS.2597 | -
Maltose phosphorylase | Maltose + phosphate ⇌ beta D-Glucose 1-phosphate + D-glucose | cytosol | 2.4.1.8 | (ERR2221310.contigs.RAST.CDS.2561 or ERR2221310.contigs.RAST.CDS.1919) and (ERR2221310.contigs.RAST.CDS.1919 or ERR2221310.contigs.RAST.CDS.2561) | -
alpha,alpha-Trehalose:orthophosphate beta-D-glucosyltransferase | phosphate + Trehalose ⇌ beta D-Glucose 1-phosphate + D-glucose | cytosol | 2.4.1.64 | (ERR2221310.contigs.RAST.CDS.2561 or ERR2221310.contigs.RAST.CDS.1919) and (ERR2221310.contigs.RAST.CDS.1919 or ERR2221310.contigs.RAST.CDS.2561) | -
beta-fructofuranosidase | H2O + Sucrose 6-phosphate → D-Fructose + D-Glucose 6-phosphate | cytosol | 3.2.1.26 | ERR2221310.contigs.RAST.CDS.924 | -
Alpha-Glucosidase | H2O + Maltose → 2 D-glucose | cytosol | 3.2.1.20 | ERR2221310.contigs.RAST.CDS.3001 | -
maltose-6-phosphate hydrolase | H2O + Maltose 6-phosphate → D-Glucose 6-phosphate + D-glucose | cytosol | 3.2.1.122 | ERR2221310.contigs.RAST.CDS.666 | -
maltose O-acetyltransferase | Acetyl-CoA + Maltose ⇌ Acetyl-maltose + CoA | cytosol | 2.3.1.79 | ERR2221310.contigs.RAST.CDS.1959 | -
trehalose-6-phosphate hydrolase | H2O + alpha,alpha-Trehalose 6-phosphate → D-Glucose 6-phosphate + D-glucose | cytosol | 3.2.1.93 | ERR2221310.contigs.RAST.CDS.1880 | -

Genes: ERR2221310.contigs.RAST.CDS.2597, ERR2221310.contigs.RAST.CDS.1288, ERR2221310.contigs.RAST.CDS.1767, ERR2221310.contigs.RAST.CDS.1509, ERR2221310.contigs.RAST.CDS.2595, ERR2221310.contigs.RAST.CDS.1743, ERR2221310.contigs.RAST.CDS.2518, ERR2221310.contigs.RAST.CDS.924, ERR2221310.contigs.RAST.CDS.3001, ERR2221310.contigs.RAST.CDS.666, ERR2221310.contigs.RAST.CDS.1959, ERR2221310.contigs.RAST.CDS.2561, ERR2221310.contigs.RAST.CDS.1919, ERR2221310.contigs.RAST.CDS.1880